Urea cycle in Jacana jacana

Class: Nitrogen metabolism. Proteins placed by automatic annotation (unreviewed entries).

Sub-pathway: (N(omega)-L-arginino)succinate from L-aspartate and L-citrulline
Step 1 of 1: argininosuccinate synthase (EC 6.3.4.5). Genes: Ass1 (JACJAC_R08252, A0A7L2Z6A5)
  L-citrulline + L-aspartate + ATP = 2-(N(omega)-L-arginino)succinate + AMP + diphosphate + H(+) [RHEA:10932]
